Organism: Zea mays CML247
Source: MaizeGDB_E2P2_CML247 E2P2 pathway table (computationally predicted pathway/genome database)

Reactions in order:
1. δ-carotene => α-carotene (EC 5.5.1.19)
   enzyme: lycopene beta-cyclase, encoded by Zm00023ab184080, Zm00023ab241770
2. H+ + α-carotene + NADPH + dioxygen => zeinoxanthin + NADP+ + H2O (EC 1.14.99)
   no enzyme is linked to this step in the database
3. zeinoxanthin + a reduced [NADPH-hemoprotein reductase] + dioxygen => lutein + an oxidized [NADPH-hemoprotein reductase] + H2O (EC 1.14.14.158)
   no enzyme is linked to this step in the database

Genes (2): Zm00023ab184080, Zm00023ab241770

The pathway described above is: lutein biosynthesis

Identifier: PWY-5947
Pathway class: C40 Carotenoid Biosynthesis
Evidence in the reference record: computational

Summary (from the reference record of this pathway):
General information: Carotenoids with cyclic ends are integral constituents of plants, algae and cyanobacteria photosynthetic reaction centers. Animals, including humans, cannot synthesize carotenoids, although they are an essential source of retinoids and vitamin A. These isoprenoids pigments are lipid-soluble and are involved in a variety of functions including: protection against photooxidative stress through energy-dissipation of excess light absorbed by the antenna pigments; light-harvest for photosynthesis; the prominent lutein, as well as zeaxanthin, are involved in the reduction of cataract and macular degeneration; others are exploited as coloring agents in flowers and fruits to attract pollinators (and in industry as food colorant) and agents of seed dispersal; finally they are precursors for the plant growth hormone abscisic acid and vitamin A (for a succinct review of the applications of carotenoids, see [PMID 15012246]). Carotenoids are C40 isoprenoids which consist of eight isoprene units and can be divided in two major groups: carotene and xanthophylls. Carotenes are linear or cyclized hydrocarbons such as lycopene, α-carotene and β-carotene. Xanthophylls are oxygenated derivatives (epoxy, keto or hydroxyl groups) of carotenes; for example: lutein, zeaxanthin. The carotenoid composition varies from species to species; the concentration and composition of xanthophylls are affected by light intensity and the accumulation of specific carotenoids in fruit and flower chromoplasts is a highly, developmentally regulated process [PMID 12232210, 8485401]. Important carotenoids variations are observed during fruit ripening (for review, see [PMID 10205893]). Higher plant chloroplasts typically accumulate lutein, β-carotene, violaxanthin and neoxanthin in the thylakoid membrane-bound photosystems [PMID 1885603]. β-Carotene is generally found in the reaction center where it plays a critical photoprotective role by quenching triplet chlorophyll and singlet oxygen, and can undergo rapid degradation during photooxidation. Adjacent to the reaction centers, in the core complex proteins, β-carotene and lutein can be found [PMID 1885603, 8444169]. Finally, the surrounding antenna complexes contain xanthophylls (lutein, violaxanthin and neoxanthin) [PMID 1885603, 8444169]. In the chromoplasts of ripening fruits and flower petals, and in the chloroplasts of senescing leaves, the carotenoids are found in membranes or in oil bodies or other structures within the stroma. This pathway: Lutein is a xanthophyll carotenoid abundant in green leafy vegetables such as spinach and kale, but also found in other organisms. Lutein is used as an antioxidant and for blue light absorption. In some fruits and flowers, such as marigolds lutein is covalently bound to one or more fatty acids. In animals lutein is found in egg yolks, fats and the corpus luteum (endocrine structure in mammals, involved in the production of the progestogens during pregnancy). It is also found in a concentrated area of the macula, a small area of the retina responsible for central vision. Lutein is produced from δ-carotene in three steps via α-carotene and zeinoxanthin.
